Molybdopterin biosynthesis in Pleionea mediterranea

Class: Cofactor biosynthesis. Proteins placed by automatic annotation (unreviewed entries).

Member: molybdopterin synthase (EC 2.8.1.12). Genes: C8D97_102349 (A0A316GGV8)
  2 [molybdopterin-synthase sulfur-carrier protein]-C-terminal-Gly-aminoethanethioate + cyclic pyranopterin phosphate + H2O = molybdopterin + 2 [molybdopterin-synthase sulfur-carrier protein]-C-terminal Gly-Gly + 2 H(+) [RHEA:26333]
Member: molybdopterin molybdotransferase (EC 2.10.1.1). Genes: C8D97_102337 (A0A316G0S2)
  adenylyl-molybdopterin + molybdate = Mo-molybdopterin + AMP + H(+) [RHEA:35047]
Member: GTP 3',8-cyclase (EC 4.1.99.22). Genes: moaA (C8D97_102345, A0A316FZX7)
  GTP + AH2 + S-adenosyl-L-methionine = (8S)-3',8-cyclo-7,8-dihydroguanosine 5'-triphosphate + 5'-deoxyadenosine + L-methionine + A + H(+) [RHEA:49576]
Member: cyclic pyranopterin monophosphate synthase (EC 4.6.1.17). Genes: moaC (C8D97_102347, A0A316G0T2)
  (8S)-3',8-cyclo-7,8-dihydroguanosine 5'-triphosphate = cyclic pyranopterin phosphate + diphosphate [RHEA:49580]
Other members. Genes: C8D97_102346 (A0A316FZ28), C8D97_102348 (A0A316G237)
